Hydrogen sulfide biosynthesis in Novipirellula galeiformis

Class: Sulfur metabolism. Proteins placed by automatic annotation (unreviewed entries).

Sub-pathway: sulfite from sulfate
Step 1 of 3: sulfate adenylyltransferase (EC 2.7.7.4); adenylyl-sulfate kinase (EC 2.7.1.25). Genes: cysNC (Pla52o_34710, A0A5C6CEG9)
  sulfate + ATP + H(+) = adenosine 5'-phosphosulfate + diphosphate [RHEA:18133]
  adenosine 5'-phosphosulfate + ATP = 3'-phosphoadenylyl sulfate + ADP + H(+) [RHEA:24152]
Step 2 of 3: adenylyl-sulfate kinase (EC 2.7.1.25). Genes: cysC (Pla52o_23470, A0A5C6CIJ3)
  adenosine 5'-phosphosulfate + ATP = 3'-phosphoadenylyl sulfate + ADP + H(+) [RHEA:24152]
